Organism: Heterocephalus glaber
Source: Rat Genome Database Pathway Ontology annotations
Evidence codes: ISO sequence orthology

Genes annotated directly: ISO from SMPDB (25):
Sds, Srr, Agxt, Gars1, Glyctk, Cth, Gatm, Maoa, Alas1, Aldh2, Shmt1, Sars1, Gldc, Sardh, Gcat, Gamt, Psph, Cbs, Shmt2, Phgdh, Amt, Psat1, Dmgdh, Dld, LOC101723121

Pathway: sarcosinemia pathway
A rare autosomal recessive metabolic disorder due to mutations in sarcosine dehydrogenase resulting in alterations of sarcosine metabolism.
Identifier: PW:0001670
Synonyms: hypersarcosinemia pathway; sarcosine dehydrogenase complex deficiency pathway; sarcosinemia disease pathway; SARCOS pathway; SARD deficiency pathway; SARDH deficiency pathway
Parent terms: is a inborn error of amino acid metabolism pathway; is a mitochondrial disease pathway
